Phosphotransferase system (PTS) - Macrococcoides canis
KEGG pathway mcak02060
Organism: Macrococcoides canis (Prokaryotes > Bacteria > Bacilli > Macrococcoides)
Projected from a reference pathway through KEGG orthologs, so not all of it need apply to this organism.
Class: Environmental Information Processing > Membrane transport

The phosphoenolpyruvate (PEP)-dependent phosphotransferase system (PTS) is a major mechanism used by bacteria for uptake of carbohydrates, particularly hexoses, hexitols, and disaccharides, where the source of energy is from PEP. The PTS consists of two general components, enzyme I (EI) and histidine phosphocarrier protein (HPr), and of membrane-bound sugar specific permeases (enzymes II). Each enzyme II (EII) complex consists of one or two hydrophobic integral membrane domains (domains C and D) and two hydrophilic domains (domains A and B). EII complexes may exist as distinct proteins or as a single multidomain protein. The PTS catalyzes the uptake of carbohydrates and their conversion into their respective phosphoesters during transport. There are four successive phosphoryl transfers in the PTS. Initial autophosphorylation of EI, using PEP as a substrate, is followed by transfer of the phosphoryl group from EI to HPr. EIIA catalyzes the self-phosphoryl transfer from HPr after which the phosphoryl group is transferred to histidine or cysteine residues of EIIB. The sugar is transported through the membrane-bound EIIC and is phosphorylated by the appropriate sugar-specific EIIB.

[Interactions and regulation (reference wiring, genes placed by orthology)]
Key: -> activation, -| inhibition, => induced expression, =| repressed expression, --- binding, -+- dissociation, ..> indirect effect, -/- lost interaction, ... state change.
ptsI -> ptsH (phosphorylation)
ptsH -> crr; the complex of treB + crr; mtlF/mtlA; ptsG; manP (phosphorylation)
crr is linked to D-Glucose 6-phosphate (relation type not given)
ptsG is linked to D-Glucose 6-phosphate (relation type not given)
crr is linked to Maltose 6'-phosphate/D-Glucose 6-phosphate (relation type not given)
crr is linked to Arbutin 6-phosphate/Salicin 6-phosphate/6-Phospho-beta-D-glucosyl-(1,4)-D-glucose (relation type not given)
crr is linked to N-Acetylmuramic acid 6-phosphate (relation type not given)
The complex of treB + crr is linked to alpha,alpha'-Trehalose 6-phosphate (relation type not given)
manP -> D-Mannose 6-phosphate (phosphorylation)
mtlF/mtlA is linked to D-Mannitol 1-phosphate (relation type not given)
ptsH -> fruA (phosphorylation)
D-Glucose is linked to crr (relation type not given)
lacC is linked to beta-D-Fructose 1,6-bisphosphate (relation type not given)
Maltose/D-Glucose is linked to crr (relation type not given)
D-Glucose/D-Glucoside is linked to ptsG (relation type not given)
Arbutin/Salicin/Cellobiose is linked to crr (relation type not given)
alpha,alpha-Trehalose is linked to the complex of treB + crr (relation type not given)
N-Acetylmuramate is linked to crr (relation type not given)
Mannitol is linked to mtlF/mtlA (relation type not given)
D-Mannose -> manP (phosphorylation)

[Genes]
ptsI (MCCS_09210): Phosphoenolpyruvate-protein phosphotransferase [K08483; EC 2.7.3.9]
ptsH (MCCS_09200): Phosphocarrier protein HPr [K02784]
ptsG (MCCS_11880): PTS system glucose-specific EIICBA component [K20118; EC 2.7.1.199]
crr (MCCS_12560): Glucose-specific phosphotransferase enzyme IIA component [K02777; EC 2.7.1.-]
glcB (MCCS_04190): PTS system glucoside-specific EIICBA component [K20108; EC 2.7.1.208]
treB (MCCS_25160): PTS system trehalose-specific EIIBC component [K02819; EC 2.7.1.201]
manP (MCCS_05260): PTS system mannose-specific EIIBCA component [K25814; EC 2.7.1.191]
mtlF (MCCS_05040): Mannitol-specific phosphotransferase enzyme IIA component [K02798; EC 2.7.1.197]
mtlA (MCCS_05060): PTS system mannitol-specific EIICB component [K02800; EC 2.7.1.197]
fruA (MCCS_06570): PTS system fructose-specific EIIABC component [K02770; EC 2.7.1.202]
lacC (MCCS_06560): Tagatose-6-phosphate kinase [K00882; EC 2.7.1.56]
